C5-Branched dibasic acid metabolism in unclassified Christensenellaceae-Catabacteriaceae (metagenomic species pangenome msp_0424)
Subsystem of Gut microbiome atlas model msp_0424, a genome-scale metabolic model of unclassified Christensenellaceae-Catabacteriaceae (metagenomic species pangenome msp_0424). It holds 3 reactions.
The model file names no subsystems; reactions are grouped by the subsystem or pathway that their identifiers have in BiGG, VMH, KEGG or MetaCyc, so a group may be only a fragment of its pathway.

1. L-threo-3-Methylaspartate carboxy-aminomethylmutase, EC 5.4.99.1
   L-threo-3-Methylaspartate <-> L-Glutamate  (cytosol)

2. Itaconate:CoA ligase (ADP-forming), EC 6.2.1.5
   ATP + CoA + Itaconate <-> ADP + Phosphate + Itaconyl-CoA  (cytosol)

3. L-threo-3-Methylaspartate ammonia-lyase, EC 4.3.1.2
   L-threo-3-Methylaspartate <-> NH3 + Mesaconate  (cytosol)